Organism: Zea mays HP301
Source: MaizeGDB_E2P2_HP301 E2P2 pathway table (computationally predicted pathway/genome database)

Reaction steps:
1. chorismate + L-glutamine => H+ + anthranilate + L-glutamate + pyruvate (EC 4.1.3.27)
   enzyme: anthranilate synthase, encoded by Zm00027ab012000, Zm00027ab055710, Zm00027ab063760, Zm00027ab080630, Zm00027ab118460, Zm00027ab215230, Zm00027ab417700, Zm00027ab427270, Zm00027ab431130
2. anthranilate + 5-phospho-α-D-ribose 1-diphosphate => N-(5-phosphoribosyl)-anthranilate + diphosphate (EC 2.4.2.18)
   enzyme: anthranilate phosphoribosyltransferase, encoded by Zm00027ab408950
3. N-(5-phosphoribosyl)-anthranilate => 1-(2-carboxyphenylamino)-1-deoxy-D-ribulose 5-phosphate (EC 5.3.1.24)
   enzyme: phosphoribosylanthranilate isomerase, encoded by Zm00027ab207650, Zm00027ab286680
4. H+ + 1-(2-carboxyphenylamino)-1-deoxy-D-ribulose 5-phosphate => (1S,2R)-1-C-(indol-3-yl)glycerol 3-phosphate + CO2 + H2O (EC 4.1.1.48)
   enzyme: indole-3-glycerol-phosphate synthase, encoded by Zm00027ab313930, Zm00027ab420760, Zm00027ab431320
5. (1S,2R)-1-C-(indol-3-yl)glycerol 3-phosphate => indole + D-glyceraldehyde 3-phosphate (EC 4.1.2.8)
   enzyme: indole-3-glycerol-phosphate lyase, encoded by Zm00027ab061400, Zm00027ab061410, Zm00027ab061430, Zm00027ab167430, Zm00027ab306510
6. L-serine + indole => L-tryptophan + H2O (EC 4.2.1.122)
   no enzyme is linked to this step in the database

Genes (20): Zm00027ab012000, Zm00027ab055710, Zm00027ab063760, Zm00027ab080630, Zm00027ab118460, Zm00027ab215230, Zm00027ab417700, Zm00027ab427270, Zm00027ab431130, Zm00027ab408950, Zm00027ab207650, Zm00027ab286680, Zm00027ab313930, Zm00027ab420760, Zm00027ab431320, Zm00027ab061400, Zm00027ab061410, Zm00027ab061430, Zm00027ab167430, Zm00027ab306510

This is the pathway L-tryptophan biosynthesis

Identifier: TRPSYN-PWY
Pathway class: L-tryptophan Biosynthesis
Linked pathways: L-serine -> L-serine biosynthesis I; L-glutamine -> L-glutamine biosynthesis I; 5-phospho-α-D-ribose 1-diphosphate -> PRPP biosynthesis
Evidence in the reference record: experimental

Summary (from the reference record of this pathway):
Tryptophan is an essential amino acid. It is synthesized by plants and microbes. The tryptophan biosynthesis pathway in plants is essentially the same as it occurs in microbes[PMID 7640526]. The primary role of the pathway in microbes is to supply tryptophan for protein biosynthesis. In contrast, plants also use the pathway to provide precursors for the synthesis of plant hormone auxin and plant secondary metabolites including glucosinolates and alkaloids. Like its counterpart in microbes, the plant enzyme, anthranilate synthase, catalyzing the first step of the pathway is feed-back regulated by the end product tryptophan[PMID 7972519]. Interestingly, naturally occurring feedback-insensitive anthranilate synthase has been reported in a few plants[PMID 9625706, 16989878]. Expression of the Arabidopsis anthranilate synthase genes is induced by wounding and pathogen infection[PMID 8400875]. The pathway occurs in the chloroplast[PMID 7890741].
